DUMP biosynthesis in Rheinheimera tangshanensis

Class: Pyrimidine metabolism. Proteins placed by automatic annotation (unreviewed entries).

Sub-pathway: dUMP from dCTP (dUTP route)
Step 1 of 2: dCTP deaminase (EC 3.5.4.13). Genes: dcd (FU839_10140, A0A5C8LXA6)
  dCTP + H2O + H(+) = dUTP + NH4(+) [RHEA:22680]
Step 2 of 2: dUTP diphosphatase (EC 3.6.1.23). Genes: dut (FU839_03135, A0A5C8M687)
  dUTP + H2O = dUMP + diphosphate + H(+) [RHEA:10248]
